A KEGG organism pathway
Organism: Pedobacter steynii (Prokaryotes > Bacteria > Bacteroidota > Pedobacter)
Genes are placed on KEGG's reference pathway by orthology. The organism may not use every step.

[Genes]
BFS30_05180: transcription-repair coupling factor [K03723; EC 5.6.2.4]
BFS30_08445: excinuclease ABC subunit A [K03701]
BFS30_12265: excinuclease ABC subunit A [K03701]
BFS30_06615: excinuclease ABC subunit B [K03702]
BFS30_11755: excinuclease ABC subunit C [K03703]
BFS30_02295: ATP-dependent DNA helicase [K03657; EC 5.6.2.4]
BFS30_24275: hypothetical protein [K03657; EC 5.6.2.4]
BFS30_05715: DNA polymerase I [K02335; EC 2.7.7.7]
BFS30_10055: DNA ligase (NAD(+)) LigA [K01972; EC 6.5.1.2]

This pathway is Nucleotide excision repair - Pedobacter steynii.
KEGG pathway psty03420
Class: Genetic Information Processing > Replication and repair
